# Amino sugar and nucleotide sugar metabolism - Geobacillus thermocatenulatus
KEGG pathway gtm00520
Organism: Geobacillus thermocatenulatus (Prokaryotes > Bacteria > Bacilli > Geobacillus)
Genes are placed on KEGG's reference pathway by orthology. The organism may not use every step.
Class: Metabolism > Glycan biosynthesis and metabolism

UDP-MurNAc biosynthesis, Fru-6P => UDP-MurNAc (module M00995, complete in this genome):
(1) D-Fructose 6-phosphate => D-Glucosamine 6-phosphate. L-Glutamine + D-Fructose 6-phosphate <=> L-Glutamate + D-Glucosamine 6-phosphate (R00768, EC 2.6.1.16). Catalysed by glutamine---fructose-6-phosphate transaminase (isomerizing): GT3921_00515.
(2) D-Glucosamine 6-phosphate <=> alpha-D-Glucosamine 1-phosphate. alpha-D-Glucosamine 1-phosphate <=> D-Glucosamine 6-phosphate (R02060, EC 5.4.2.10). Catalysed by phosphoglucosamine mutase: GT3921_00520.
(3) alpha-D-Glucosamine 1-phosphate => N-Acetyl-alpha-D-glucosamine 1-phosphate. Acetyl-CoA + alpha-D-Glucosamine 1-phosphate <=> CoA + N-Acetyl-alpha-D-glucosamine 1-phosphate (R05332, EC 2.3.1.157). Catalysed by bifunctional UDP-N-acetylglucosamine pyrophosphorylase / glucosamine-1-phosphate N-acetyltransferase: GT3921_01185.
(4) N-Acetyl-alpha-D-glucosamine 1-phosphate => UDP-N-acetyl-alpha-D-glucosamine. UTP + N-Acetyl-alpha-D-glucosamine 1-phosphate <=> Diphosphate + UDP-N-acetyl-alpha-D-glucosamine (R00416, EC 2.7.7.23). Catalysed by bifunctional UDP-N-acetylglucosamine pyrophosphorylase / glucosamine-1-phosphate N-acetyltransferase: GT3921_01185.
(5) UDP-N-acetyl-alpha-D-glucosamine => UDP-N-acetyl-3-(1-carboxyvinyl)-D-glucosamine. Phosphoenolpyruvate + UDP-N-acetyl-alpha-D-glucosamine <=> UDP-N-acetyl-3-(1-carboxyvinyl)-D-glucosamine + Orthophosphate (R00660, EC 2.5.1.7). Catalysed by UDP-N-acetylglucosamine 1-carboxyvinyltransferase: GT3921_02040, GT3921_02240.
(6) UDP-N-acetyl-3-(1-carboxyvinyl)-D-glucosamine => UDP-N-acetylmuramate. UDP-N-acetylmuramate + NAD+ <=> UDP-N-acetyl-3-(1-carboxyvinyl)-D-glucosamine + NADH + H+ (R03191, EC 1.3.1.98). Catalysed by UDP-N-acetylmuramate dehydrogenase: GT3921_14845. Alternatively: UDP-N-acetylmuramate + NADP+ <=> UDP-N-acetyl-3-(1-carboxyvinyl)-D-glucosamine + NADPH + H+ (R03192, EC 1.3.1.98). Catalysed by UDP-N-acetylmuramate dehydrogenase: GT3921_14845.

UDP-Glc biosynthesis, Glc => UDP-Glc (module M00549, complete in this genome):
(1) alpha-D-Glucose => alpha-D-Glucose 6-phosphate. ATP + alpha-D-Glucose <=> ADP + alpha-D-Glucose 6-phosphate (R01786, EC 2.7.1.2). Catalysed by glucokinase: GT3921_07255.
(2) alpha-D-Glucose 6-phosphate <=> D-Glucose 1-phosphate. D-Glucose 1-phosphate <=> alpha-D-Glucose 6-phosphate (R00959, EC 5.4.2.2). Catalysed by phosphoglucomutase: GT3921_16590; phosphomannomutase / phosphoglucomutase: GT3921_17385.
(3) D-Glucose 1-phosphate <=> UDP-glucose. UTP + D-Glucose 1-phosphate <=> Diphosphate + UDP-glucose (R00289, EC 2.7.7.9). Catalysed by UTP--glucose-1-phosphate uridylyltransferase: GT3921_02330, GT3921_02470, GT3921_03035.

GDP-Man biosynthesis, Fru-6P => GDP-Man (module M01000, complete in this genome):
(1) D-Fructose 6-phosphate <=> D-Mannose 6-phosphate. D-Mannose 6-phosphate <=> D-Fructose 6-phosphate (R00772, EC 5.3.1.8). Catalysed by mannose-6-phosphate isomerase: GT3921_01645.
(2) D-Mannose 6-phosphate <=> D-Mannose 1-phosphate (R01818, EC 5.4.2.8). Catalysed by phosphomannomutase / phosphoglucomutase: GT3921_17385.
(3) D-Mannose 1-phosphate <=> GDP-mannose. GTP + D-Mannose 1-phosphate <=> Diphosphate + GDP-mannose (R00885, EC 2.7.7.13). Catalysed by mannose-1-phosphate guanylyltransferase: GT3921_17400; mannose-1-phosphate guanylyltransferase: GT3921_03115.

UDP-Gal biosynthesis, Gal => UDP-Gal (module M00554, complete in this genome):
(1) alpha-D-Galactose => alpha-D-Galactose 1-phosphate. ATP + alpha-D-Galactose <=> ADP + alpha-D-Galactose 1-phosphate (R01092, EC 2.7.1.6). Catalysed by galactokinase: GT3921_08745.
(2) alpha-D-Galactose 1-phosphate <=> UDP-alpha-D-galactose. UDP-glucose + alpha-D-Galactose 1-phosphate <=> D-Glucose 1-phosphate + UDP-alpha-D-galactose (R00955, EC 2.7.7.12). Catalysed by UDPglucose--hexose-1-phosphate uridylyltransferase: GT3921_08755.

UDP-GlcA/GalA biosynthesis, UDP-Glc => UDP-GlcA => UDP-GalA (module M00999, complete in this genome):
(1) UDP-glucose => UDP-glucuronate. UDP-glucose + H2O + 2 NAD+ <=> UDP-glucuronate + 2 NADH + 2 H+ (R00286, EC 1.1.1.22). Catalysed by UDPglucose 6-dehydrogenase: GT3921_02595, GT3921_15215.
(2) UDP-glucuronate <=> UDP-D-galacturonate (R01385, EC 5.1.3.6). Catalysed by UDP-glucuronate 4-epimerase: GT3921_06035.

UDP-Galf biosynthesis, UDP-Glc => UDP-Galf (module M01004, complete in this genome):
(1) UDP-glucose <=> UDP-alpha-D-galactose (R00291, EC 5.1.3.2). Catalysed by UDP-glucose 4-epimerase: GT3921_02350, GT3921_08750.
(2) UDP-alpha-D-galactose <=> UDP-alpha-D-galactofuranose (R00505, EC 5.4.99.9). Catalysed by UDP-galactopyranose mutase: GT3921_03475.

Further reactions:
- D-Glucosamine 6-phosphate => D-Fructose 6-phosphate. D-Glucosamine 6-phosphate + H2O <=> D-Fructose 6-phosphate + Ammonia (R00765, EC 3.5.99.6). Catalysed by glucosamine-6-phosphate deaminase: GT3921_08140.
- N-Acetyl-D-glucosamine 6-phosphate => D-Glucosamine 6-phosphate. N-Acetyl-D-glucosamine 6-phosphate + H2O <=> D-Glucosamine 6-phosphate + Acetate (R02059, EC 3.5.1.25). Catalysed by N-acetylglucosamine-6-phosphate deacetylase: GT3921_08135.
- N-Acetyl-D-glucosamine => N-Acetyl-D-glucosamine 6-phosphate. Protein N(pi)-phospho-L-histidine + N-Acetyl-D-glucosamine <=> Protein histidine + N-Acetyl-D-glucosamine 6-phosphate (R05199, EC 2.7.1.193). Catalysed by sugar PTS system EIIA component: GT3921_01745; N-acetylglucosamine PTS system EIICBA or EIICB component: GT3921_08150.
- N-Acetylmuramate => N-Acetylmuramic acid 6-phosphate. N-Acetylmuramate + Protein N(pi)-phospho-L-histidine <=> N-Acetylmuramic acid 6-phosphate + Protein histidine (R08559, EC 2.7.1.192). Catalysed by sugar PTS system EIIA component: GT3921_01745.
- alpha-D-Glucose 6-phosphate <=> beta-D-Fructose 6-phosphate (R02740, EC 5.3.1.9). Catalysed by glucose-6-phosphate isomerase: GT3921_04475.
- alpha-D-Glucose 6-phosphate <=> D-Fructose 6-phosphate (R13199, EC 5.3.1.9). Catalysed by glucose-6-phosphate isomerase: GT3921_04475.
- D-Glucose 1-phosphate <=> ADP-glucose. ATP + D-Glucose 1-phosphate <=> Diphosphate + ADP-glucose (R00948, EC 2.7.7.27). Catalysed by glucose-1-phosphate adenylyltransferase: GT3921_05000.
- D-Glucose 1-phosphate => dTDP-glucose. dTTP + D-Glucose 1-phosphate <=> Diphosphate + dTDP-glucose (R02328, EC 2.7.7.24). Catalysed by glucose-1-phosphate thymidylyltransferase: GT3921_03060.
- UDP-L-arabinose <=> UDP-L-arabinofuranose (R09009, EC 5.4.99.9). Catalysed by UDP-galactopyranose mutase: GT3921_03475.
- D-Fructose => D-Fructose 6-phosphate. ATP + D-Fructose <=> ADP + D-Fructose 6-phosphate (R00760, EC 2.7.1.4). Catalysed by fructokinase: GT3921_02925.
- D-Glucose => alpha-D-Glucose 6-phosphate. Protein N(pi)-phospho-L-histidine + D-Glucose <=> Protein histidine + alpha-D-Glucose 6-phosphate (R02738, EC 2.7.1.199). Catalysed by sugar PTS system EIIA component: GT3921_01745; glucose PTS system EIICBA or EIICB component: GT3921_14445.

Modules complete in this genome:
- UDP-Glc biosynthesis, Glc => UDP-Glc (M00549)
- UDP-Gal biosynthesis, Gal => UDP-Gal (M00554)
- UDP-GlcNAc biosynthesis, prokaryotes, Fru-6P => UDP-GlcNAc (M00909)
- UDP-MurNAc biosynthesis, Fru-6P => UDP-MurNAc (M00995)
- UDP-GlcA/GalA biosynthesis, UDP-Glc => UDP-GlcA => UDP-GalA (M00999)
- UDP-Galf biosynthesis, UDP-Glc => UDP-Galf (M01004)
- GDP-Man biosynthesis, Fru-6P => GDP-Man (M01000)
